Serine biosynthesis in Sediminibacillus dalangtanensis DP4-553-S

Genome GCF_017792025.1 (Bacilli); 2 of 4 orthologous groups present.

- SerA, Phosphoglycerate dehydrogenase (COG0111; EC 1.1.1.95): ERJ70_RS02950 (WP_209367078.1, 319 aa), ERJ70_RS03120 (WP_209367125.1, 318 aa), ERJ70_RS06760 (WP_209368108.1, 331 aa), ERJ70_RS19060 (WP_209366297.1, 528 aa)
  (2R)-3-phosphoglycerate + NAD(+) = 3-phosphooxypyruvate + NADH + H(+)
- GlyA, Glycine/serine hydroxymethyltransferase (COG0112; EC 2.1.2.1): ERJ70_RS17285 (WP_209365996.1, 411 aa)
  (6R)-5,10-methylene-5,6,7,8-tetrahydrofolate + glycine + H2O = (6S)-5,6,7,8-tetrahydrofolate + L-serine
Not found in this genome: SerC (COG1932), SerB (COG0560)
